Molybdopterin biosynthesis in Leuconostoc kimchii IMSNU 11154

Genome GCF_000092505.1 (Bacilli); 1 of 12 orthologous groups present.

- ThiF, Molybdopterin biosynthesis adenylyltransferase (COG0476; EC 2.7.7.80): LKI_RS03615 (WP_013102800.1, 233 aa)
Not found in this genome: ModA (COG0725), ModB (COG4149), ModC (COG4148), MoaA (COG2896), MoaC (COG0315), MoaE (COG0314), MoaD (COG1977), MobA (COG0746), MobB (COG1763), MoeA (COG0303), MoaB (COG0521)
